Citrate cycle (TCA cycle) - Rhodobacter xanthinilyticus
KEGG pathway rhp00020
Organism: Rhodobacter xanthinilyticus (Prokaryotes > Bacteria > Alphaproteobacteria > Rhodobacter)
Derived from the reference map by orthology, which does not show that the pathway is active here.
Class: Metabolism > Carbohydrate metabolism

The citrate cycle (TCA cycle, Krebs cycle) is an important aerobic pathway for the final steps of the oxidation of carbohydrates and fatty acids. The cycle starts with acetyl-CoA, the activated form of acetate, derived from glycolysis and pyruvate oxidation for carbohydrates and from beta oxidation of fatty acids. The two-carbon acetyl group in acetyl-CoA is transferred to the four-carbon compound of oxaloacetate to form the six-carbon compound of citrate. In a series of reactions two carbons in citrate are oxidized to CO2 and the reaction pathway supplies NADH for use in the oxidative phosphorylation and other metabolic processes. The pathway also supplies important precursor metabolites including 2-oxoglutarate. At the end of the cycle the remaining four-carbon part is transformed back to oxaloacetate. According to the genome sequence data, many organisms seem to lack genes for the full cycle, but contain genes for specific segments.

Citrate cycle (TCA cycle, Krebs cycle) (module M00009, complete in this genome)
(1) Acetyl-CoA + Oxaloacetate <=> Citrate. Citrate + CoA <=> Acetyl-CoA + H2O + Oxaloacetate (R00351, EC 2.3.3.1). Catalysed by citrate synthase: LPB142_06580.
(2) Citrate <=> Isocitrate. Citrate <=> cis-Aconitate + H2O (R01325, EC 4.2.1.3). Catalysed by aconitate hydratase A / 2-methylisocitrate dehydratase: LPB142_10465. Then: Isocitrate <=> cis-Aconitate + H2O (R01900, EC 4.2.1.3). Catalysed by aconitate hydratase A / 2-methylisocitrate dehydratase: LPB142_10465. Alternatively: Citrate <=> Isocitrate (R01324, EC 4.2.1.3). Catalysed by aconitate hydratase A / 2-methylisocitrate dehydratase: LPB142_10465.
(3) Isocitrate => 2-Oxoglutarate. Isocitrate + NADP+ <=> Oxalosuccinate + NADPH + H+ (R01899, EC 1.1.1.42). Catalysed by isocitrate dehydrogenase: LPB142_04660, LPB142_09940. Then: Oxalosuccinate <=> 2-Oxoglutarate + CO2 (R00268, EC 1.1.1.42). Catalysed by isocitrate dehydrogenase: LPB142_04660, LPB142_09940. Alternatively: Isocitrate + NADP+ <=> 2-Oxoglutarate + CO2 + NADPH + H+ (R00267, EC 1.1.1.42). Catalysed by isocitrate dehydrogenase: LPB142_04660, LPB142_09940.
(4) 2-Oxoglutarate + Enzyme N6-(lipoyl)lysine => [Dihydrolipoyllysine-residue succinyltransferase] S-succinyldihydrolipoyllysine. 2-Oxoglutarate + Thiamin diphosphate <=> 3-Carboxy-1-hydroxypropyl-ThPP + CO2 (R00621, EC 1.2.4.2). Catalysed by 2-oxoglutarate dehydrogenase E1 component: LPB142_03370. Then: 3-Carboxy-1-hydroxypropyl-ThPP + Enzyme N6-(lipoyl)lysine <=> [Dihydrolipoyllysine-residue succinyltransferase] S-succinyldihydrolipoyllysine + Thiamin diphosphate (R03316, EC 1.2.4.2). Catalysed by 2-oxoglutarate dehydrogenase E1 component: LPB142_03370. Alternatively: 2-Oxoglutarate + Enzyme N6-(lipoyl)lysine <=> [Dihydrolipoyllysine-residue succinyltransferase] S-succinyldihydrolipoyllysine + CO2 (R01700, EC 1.2.4.2). Catalysed by 2-oxoglutarate dehydrogenase E1 component: LPB142_03370.
(5) [Dihydrolipoyllysine-residue succinyltransferase] S-succinyldihydrolipoyllysine <=> Succinyl-CoA + Enzyme N6-(dihydrolipoyl)lysine. Succinyl-CoA + Enzyme N6-(dihydrolipoyl)lysine <=> CoA + [Dihydrolipoyllysine-residue succinyltransferase] S-succinyldihydrolipoyllysine (R02570, EC 2.3.1.61). Catalysed by 2-oxoglutarate dehydrogenase E2 component (dihydrolipoamide succinyltransferase): LPB142_03365.
(6) Enzyme N6-(dihydrolipoyl)lysine <=> Enzyme N6-(lipoyl)lysine. Enzyme N6-(dihydrolipoyl)lysine + NAD+ <=> Enzyme N6-(lipoyl)lysine + NADH + H+ (R07618, EC 1.8.1.4). Catalysed by dihydrolipoyl dehydrogenase: LPB142_03360, LPB142_10590.
(7) Succinyl-CoA <=> Succinate. ATP + Succinate + CoA <=> ADP + Orthophosphate + Succinyl-CoA (R00405, EC 6.2.1.5). Catalysed by succinyl-CoA synthetase alpha subunit: LPB142_03385; succinyl-CoA synthetase beta subunit: LPB142_03395. Alternatively: Succinyl-CoA + Acetate <=> Acetyl-CoA + Succinate (R10343, EC 2.8.3.18). Catalysed by succinyl-CoA:acetate CoA-transferase: LPB142_11190.
(8) Succinate <=> Fumarate. Quinone + Succinate <=> Hydroquinone + Fumarate (R02164, EC 1.3.5.1). Catalysed by succinate dehydrogenase flavoprotein subunit: LPB142_03445; succinate dehydrogenase iron-sulfur subunit: LPB142_03455; succinate dehydrogenase cytochrome b subunit: LPB142_03435; succinate dehydrogenase membrane anchor subunit: LPB142_03440.
(9) Fumarate <=> (S)-Malate. (S)-Malate <=> Fumarate + H2O (R01082, EC 4.2.1.2). Catalysed by fumarate hydratase, class II: LPB142_08455.
(10) (S)-Malate <=> Oxaloacetate. (S)-Malate + NAD+ <=> Oxaloacetate + NADH + H+ (R00342, EC 1.1.1.37). Catalysed by malate dehydrogenase: LPB142_03405.

Pyruvate oxidation, pyruvate => acetyl-CoA (module M00307, complete in this genome)
(1) Pyruvate + Thiamin diphosphate => 2-(alpha-Hydroxyethyl)thiamine diphosphate. Pyruvate + Thiamin diphosphate <=> 2-(alpha-Hydroxyethyl)thiamine diphosphate + CO2 (R00014, EC 1.2.4.1). Catalysed by pyruvate dehydrogenase E1 component subunit alpha: LPB142_08050; pyruvate dehydrogenase E1 component subunit beta: LPB142_08045.
(2) 2-(alpha-Hydroxyethyl)thiamine diphosphate + Enzyme N6-(lipoyl)lysine <=> [Dihydrolipoyllysine-residue acetyltransferase] S-acetyldihydrolipoyllysine + Thiamin diphosphate (R03270, EC 1.2.4.1). Catalysed by pyruvate dehydrogenase E1 component subunit alpha: LPB142_08050; pyruvate dehydrogenase E1 component subunit beta: LPB142_08045.
(3) [Dihydrolipoyllysine-residue acetyltransferase] S-acetyldihydrolipoyllysine <=> Acetyl-CoA + Enzyme N6-(dihydrolipoyl)lysine. Acetyl-CoA + Enzyme N6-(dihydrolipoyl)lysine <=> CoA + [Dihydrolipoyllysine-residue acetyltransferase] S-acetyldihydrolipoyllysine (R02569, EC 2.3.1.12). Catalysed by pyruvate dehydrogenase E2 component (dihydrolipoyllysine-residue acetyltransferase): LPB142_08040.
- Alternative to steps 1-3: Pyruvate => Acetyl-CoA. Pyruvate + CoA + NAD+ <=> Acetyl-CoA + CO2 + NADH + H+ (R00209, EC 1.2.1.104). Catalysed by pyruvate dehydrogenase E1 component subunit alpha: LPB142_08050; pyruvate dehydrogenase E1 component subunit beta: LPB142_08045; dihydrolipoyl dehydrogenase: LPB142_03360, LPB142_10590; pyruvate dehydrogenase E2 component (dihydrolipoyllysine-residue acetyltransferase): LPB142_08040.
(4) Enzyme N6-(dihydrolipoyl)lysine <=> Enzyme N6-(lipoyl)lysine. Reaction R07618 (LPB142_03360, LPB142_10590), as in step 6 of module M00009.

Further reactions
- Oxaloacetate => Phosphoenolpyruvate. ATP + Oxaloacetate <=> ADP + Phosphoenolpyruvate + CO2 (R00341, EC 4.1.1.49). Catalysed by phosphoenolpyruvate carboxykinase (ATP): LPB142_14055.
- Pyruvate => Oxaloacetate. ATP + Pyruvate + HCO3- <=> ADP + Orthophosphate + Oxaloacetate (R00344, EC 6.4.1.1). Catalysed by pyruvate carboxylase: LPB142_13005.

Compounds on the reference map, across all species
Pyruvate; Acetyl-CoA; 2-Oxoglutarate; Oxaloacetate; Succinate; Thiamin diphosphate; Phosphoenolpyruvate; Succinyl-CoA; Fumarate; (S)-Malate; Citrate; Isocitrate; cis-Aconitate; 2-(alpha-Hydroxyethyl)thiamine diphosphate; Oxalosuccinate; 3-Carboxy-1-hydroxypropyl-ThPP; Enzyme N6-(lipoyl)lysine; Enzyme N6-(dihydrolipoyl)lysine; [Dihydrolipoyllysine-residue succinyltransferase] S-succinyldihydrolipoyllysine; [Dihydrolipoyllysine-residue acetyltransferase] S-acetyldihydrolipoyllysine

Modules complete in this genome
- Citrate cycle, first carbon oxidation, oxaloacetate => 2-oxoglutarate (M00010)
- Citrate cycle, second carbon oxidation, 2-oxoglutarate => oxaloacetate (M00011)
- Citrate cycle (TCA cycle, Krebs cycle) (M00009)
- Pyruvate oxidation, pyruvate => acetyl-CoA (M00307)

Related pathways
- Glycolysis / Gluconeogenesis; Ascorbate and aldarate metabolism; Fatty acid biosynthesis; Fatty acid degradation; Oxidative phosphorylation; Arginine biosynthesis; Alanine, aspartate and glutamate metabolism; Valine, leucine and isoleucine degradation; Tyrosine metabolism; D-Amino acid metabolism; Glyoxylate and dicarboxylate metabolism
